MapMan bin: Protein biosynthesis > organelle machinery > mitochondrial ribosome > large ribosomal subunit proteome > component mtRPL33
Species: Davidia involucrata
Database: MapMan bin assignment (PLAZA 5.0)
Identifier: 17.7.1.1.28
Parent bin: Protein biosynthesis > organelle machinery > mitochondrial ribosome > large ribosomal subunit proteome

Genes assigned to this bin (1):
- Dinv44441
